Organism: Ahrensia marina. Proteins placed by automatic annotation (unreviewed entries).

Sub-pathway: isopentenyl diphosphate from 1-deoxy-D-xylulose 5-phosphate
Step 3 of 6: 4-(cytidine 5'-diphospho)-2-C-methyl-D-erythritol kinase (EC 2.7.1.148). Genes: ispE (SU32_09410, A0A0N0E7E7)
  4-CDP-2-C-methyl-D-erythritol + ATP = 4-CDP-2-C-methyl-D-erythritol 2-phosphate + ADP + H(+) [RHEA:18437]
Step 4 of 6: 2-C-methyl-D-erythritol 2,4-cyclodiphosphate synthase (EC 4.6.1.12); 2-C-methyl-D-erythritol 4-phosphate cytidylyltransferase (EC 2.7.7.60). Genes: ispDF (SU32_08690, A0A0N1J6F6)
  4-CDP-2-C-methyl-D-erythritol 2-phosphate = 2-C-methyl-D-erythritol 2,4-cyclic diphosphate + CMP [RHEA:23864]
  2-C-methyl-D-erythritol 4-phosphate + CTP + H(+) = 4-CDP-2-C-methyl-D-erythritol + diphosphate [RHEA:13429]
Step 5 of 6: (E)-4-hydroxy-3-methylbut-2-enyl-diphosphate synthase (flavodoxin) (EC 1.17.7.3). Genes: ispG (SU32_05185, A0A0N0VMB3)
  (2E)-4-hydroxy-3-methylbut-2-enyl diphosphate + oxidized [flavodoxin] + H2O + 2 H(+) = 2-C-methyl-D-erythritol 2,4-cyclic diphosphate + reduced [flavodoxin] [RHEA:43604]
Step 6 of 6: 4-hydroxy-3-methylbut-2-enyl diphosphate reductase (EC 1.17.7.4). Genes: ispH (SU32_09680, A0A0M9GM90)
  dimethylallyl diphosphate + 2 oxidized [2Fe-2S]-[ferredoxin] + H2O = (2E)-4-hydroxy-3-methylbut-2-enyl diphosphate + 2 reduced [2Fe-2S]-[ferredoxin] + 2 H(+) [RHEA:24825]
  isopentenyl diphosphate + 2 oxidized [2Fe-2S]-[ferredoxin] + H2O = (2E)-4-hydroxy-3-methylbut-2-enyl diphosphate + 2 reduced [2Fe-2S]-[ferredoxin] + 2 H(+) [RHEA:24488]

Pathway: isopentenyl diphosphate biosynthesis via DXP pathway (isoprenoid biosynthesis) in Ahrensia marina.
